Organism: Geotalea uraniireducens Rf4, genome GCF_000016745.1 (Thermodesulfobacteriota); 20 of 21 orthologous groups of one pathway present.

- RpsA, Ribosomal protein S1 (COG0539): GURA_RS07460 (WP_011938382.1, 584 aa), GURA_RS14955 (WP_011939780.1, 403 aa)
- RpsB, Ribosomal protein S2 (COG0052): GURA_RS19010 (WP_011940537.1, 256 aa)
- RpsC, Ribosomal protein S3 (COG0092): GURA_RS05460 (WP_011938002.1, 210 aa)
- RpsD, Ribosomal protein S4 or related protein (COG0522): GURA_RS05550 (WP_011938019.1, 208 aa)
- RpsE, Ribosomal protein S5 (COG0098): GURA_RS05510 (WP_011938011.1, 162 aa)
- RpsF, Ribosomal protein S6 (COG0360): GURA_RS18730 (WP_011940484.1, 128 aa)
- RpsG, Ribosomal protein S7 (COG0049): GURA_RS05410 (WP_011937994.1, 156 aa)
- RpsH, Ribosomal protein S8 (COG0096): GURA_RS05495 (WP_011938008.1, 132 aa)
- RpsI, Ribosomal protein S9 (COG0103): GURA_RS05315 (WP_011937980.1, 130 aa)
- RpsJ, Ribosomal protein S10 (COG0051): GURA_RS05425 (WP_041245285.1, 102 aa)
- RpsK, Ribosomal protein S11 (COG0100): GURA_RS05545 (WP_011938018.1, 131 aa)
- RpsL, Ribosomal protein S12 (COG0048): GURA_RS05405 (WP_011937993.1, 123 aa)
- RpsM, Ribosomal protein S13 (COG0099): GURA_RS05540 (WP_011938017.1, 122 aa)
- RpsN, Ribosomal protein S14 (COG0199): GURA_RS23270 (WP_010943473.1, 61 aa)
- RpsO, Ribosomal protein S15P/S13E (COG0184): GURA_RS09645 (WP_011938798.1, 88 aa)
- RpsP, Ribosomal protein S16 (COG0228): GURA_RS19160 (WP_011940565.1, 88 aa)
- RpsQ, Ribosomal protein S17 (COG0186): GURA_RS05475 (WP_041245286.1, 85 aa)
- RpsR, Ribosomal protein S18 (COG0238): GURA_RS18725 (WP_011940483.1, 91 aa)
- RpsS, Ribosomal protein S19 (COG0185): GURA_RS05450 (WP_011938000.1, 93 aa)
- RpsT, Ribosomal protein S20 (COG0268): GURA_RS15945 (WP_011939958.1, 87 aa)
Not found in this genome: RpsU (COG0828)

Pathway or system: Ribosome 30S subunit.
